Urea cycle in Oryzias javanicus

Class: Nitrogen metabolism. Proteins placed by automatic annotation (unreviewed entries).

Sub-pathway: (N(omega)-L-arginino)succinate from L-aspartate and L-citrulline
Step 1 of 1: argininosuccinate synthase (EC 6.3.4.5). Genes: OJAV_G00120710 (A0A3S2U995)
  L-citrulline + L-aspartate + ATP = 2-(N(omega)-L-arginino)succinate + AMP + diphosphate + H(+) [RHEA:10932]

Sub-pathway: L-ornithine and urea from L-arginine
Step 1 of 1: arginase (EC 3.5.3.1). Genes: OJAV_G00217470 (A0A437C4Q9), OJAV_G00193460 (A0A437CAX8)
  L-arginine + H2O = urea + L-ornithine [RHEA:20569]

Not placed at a step:
Other members. Genes: OJAV_G00208920 (A0A437C6U4), OJAV_G00208910 (A0A437C791)
